A KEGG organism pathway
Organism: Methylomarinovum tepidoasis (Prokaryotes > Bacteria > other Gammaproteobacteria > Methylomarinovum)
Genes are placed on KEGG's reference pathway by orthology. The organism may not use every step.
Only part of this genome's gene assignments is listed here.

[Reaction sequence 1 (genes listed for only part of it)]
(1) D-Erythrose 4-phosphate <=> 4-Phospho-D-erythronate. Reaction R01825.
(2) 4-Phospho-D-erythronate <=> 2-Oxo-3-hydroxy-4-phosphobutanoate. Reaction R04210.
(3) 2-Oxo-3-hydroxy-4-phosphobutanoate <=> O-Phospho-4-hydroxy-L-threonine. O-Phospho-4-hydroxy-L-threonine + 2-Oxoglutarate <=> 2-Oxo-3-hydroxy-4-phosphobutanoate + L-Glutamate (R05085, EC 2.6.1.52). Catalysed by phosphoserine aminotransferase: MIN45_P1550.
(4) O-Phospho-4-hydroxy-L-threonine => 2-Amino-3-oxo-4-phosphonooxybutyrate. O-Phospho-4-hydroxy-L-threonine + NAD+ <=> 2-Amino-3-oxo-4-phosphonooxybutyrate + NADH + H+ (R05681, EC 1.1.1.262). Catalysed by 4-hydroxythreonine-4-phosphate dehydrogenase: MIN45_P1095.
(5) 2-Amino-3-oxo-4-phosphonooxybutyrate => 3-Amino-2-oxopropyl phosphate. 2-Amino-3-oxo-4-phosphonooxybutyrate <=> 3-Amino-2-oxopropyl phosphate + CO2 (R07406, EC 1.1.1.262). Catalysed by 4-hydroxythreonine-4-phosphate dehydrogenase: MIN45_P1095.
(6) 3-Amino-2-oxopropyl phosphate => Pyridoxine phosphate. 3-Amino-2-oxopropyl phosphate + 1-Deoxy-D-xylulose 5-phosphate <=> Pyridoxine phosphate + Orthophosphate + 2 H2O (R05838, EC 2.6.99.2). Catalysed by pyridoxine 5-phosphate synthase: MIN45_P1516.
(7) Pyridoxine phosphate => Pyridoxal phosphate. Reaction R00278.

[Further reactions]
- O-Phospho-4-hydroxy-L-threonine => 4-Hydroxy-L-threonine. O-Phospho-4-hydroxy-L-threonine + H2O <=> 4-Hydroxy-L-threonine + Orthophosphate (R05086, EC 4.2.3.1). Catalysed by threonine synthase: MIN45_P1384.

Name of this pathway: Vitamin B6 metabolism - Methylomarinovum tepidoasis
KEGG pathway meiy00750
Class: Metabolism > Metabolism of cofactors and vitamins
